Streptomycin biosynthesis - Bifidobacterium pseudolongum
KEGG pathway bpsp00521
Organism: Bifidobacterium pseudolongum (Prokaryotes > Bacteria > Actinomycetota > Bifidobacterium)
Projected from a reference pathway through KEGG orthologs, so not all of it need apply to this organism.
Class: Metabolism > Biosynthesis of other secondary metabolites

dTDP-L-Rha biosynthesis, Glc-1P => dTDP-L-Rha (module M00793, complete in this genome):
1) D-Glucose 1-phosphate => dTDP-glucose. dTTP + D-Glucose 1-phosphate <=> Diphosphate + dTDP-glucose (R02328, EC 2.7.7.24). Catalysed by glucose-1-phosphate thymidylyltransferase: AH67_07435.
2) dTDP-glucose => dTDP-4-oxo-6-deoxy-D-glucose. dTDP-glucose <=> dTDP-4-oxo-6-deoxy-D-glucose + H2O (R06513, EC 4.2.1.46). Catalysed by dTDP-glucose 4,6-dehydratase: AH67_07445.
3) dTDP-4-oxo-6-deoxy-D-glucose <=> dTDP-4-dehydro-beta-L-rhamnose (R06514, EC 5.1.3.13). Catalysed by dTDP-4-dehydrorhamnose 3,5-epimerase/reductase: AH67_07440.
4) dTDP-4-dehydro-beta-L-rhamnose => dTDP-L-rhamnose. dTDP-L-rhamnose + NADP+ <=> dTDP-4-dehydro-beta-L-rhamnose + NADPH + H+ (R02777, EC 1.1.1.133). Catalysed by dTDP-4-dehydrorhamnose 3,5-epimerase/reductase: AH67_07440.

Further reactions:
D-Glucose 1-phosphate <=> D-Glucose 6-phosphate (R08639, EC 5.4.2.2). Catalysed by phosphoglucomutase: AH67_02315.
D-Glucose 6-phosphate <=> 1D-myo-Inositol 3-phosphate (R07324, EC 5.5.1.4). Catalysed by myo-inositol-1-phosphate synthase: AH67_01130.
1D-myo-Inositol 3-phosphate => myo-Inositol. 1D-myo-Inositol 3-phosphate + H2O <=> myo-Inositol + Orthophosphate (R01187, EC 3.1.3.25). Catalysed by myo-inositol-1(or 4)-monophosphatase: AH67_03530.

Modules complete in this genome:
dTDP-L-Rha biosynthesis, Glc-1P => dTDP-L-Rha (M00793)
